A KEGG organism pathway
Organism: Brevibacillus aydinogluensis (Prokaryotes > Bacteria > Bacilli > Brevibacillus)
Projected from a reference pathway through KEGG orthologs, so not all of it need apply to this organism.
Only part of this genome's gene assignments is listed here.

## Interactions and regulation (reference wiring, genes placed by orthology)
  Orthophosphate is linked to BSPP4475_15110 [phoR] (relation type not given).
  degS activates BSPP4475_02040 [degU] by phosphorylation.
  Bacitracin/Ramoplanin A2/Vancomycin is linked to nreB (relation type not given).
  nreB activates citB by phosphorylation.
  citB induces expression of nreB and citB.
  Oxygen is linked to BSPP4475_11270 [resE] (relation type not given).
  BSPP4475_11270 [resE] activates ompR by phosphorylation.
  ompR induces expression of BSPP4475_03020 [COX15].
  walK activates yycF by phosphorylation.
  Oxygen is linked to BSPP4475_19005 [nreB] (relation type not given).
  BSPP4475_19005 [nreB] activates citB by phosphorylation.
  citB induces expression of BSPP4475_19005 [nreB], BSPP4475_16620 [narG], narH and narI.
  Acetoacetate is linked to atoS (relation type not given).
  Zinc cation/Lead is linked to BSPP4475_20410 [zraS] (relation type not given).
  The complex of cheA + BSPP4475_00620 [mcp]/BSPP4475_09815 [mcp]/BSPP4475_11395 [mcp] + cheW activates BSPP4475_09000 [cheB] by phosphorylation.
  BSPP4475_09000 [cheB] inhibits BSPP4475_00620 [mcp]/BSPP4475_09815 [mcp]/BSPP4475_11395 [mcp] by demethylation.
  BSPP4475_11000 [cheR] activates BSPP4475_00620 [mcp]/BSPP4475_09815 [mcp]/BSPP4475_11395 [mcp] by methylation.
  vanS activates vanR by phosphorylation.
  vanR induces expression of vanA, vanH, vanX, vanY/BSPP4475_07325 [vanY] and BSPP4475_17855 [vanW].
  BSPP4475_09695 [kinA]/BSPP4475_11830 [kinA] activates spo0F by phosphorylation.
  Succinate/Fumarate is linked to BSPP4475_15515 [dctS] (relation type not given).
  BSPP4475_08720 [dctP]/BSPP4475_15520 [dctP] activates BSPP4475_15515 [dctS].
  L-Glutamine is linked to BSPP4475_17245 [glnK] (relation type not given).

## Genes
  sfcA (BSPP4475_15185): Malic enzyme [K00027; EC 1.1.1.38]
  BSPP4475_16620: nitrate reductase subunit alpha [K00370; EC 1.7.5.1, 1.7.99.-]
  narH (BSPP4475_16615): nitrate reductase subunit beta [K00371; EC 1.7.5.1, 1.7.99.-]
  narI (BSPP4475_16605): respiratory nitrate reductase subunit gamma [K00374; EC 1.7.5.1, 1.7.99.-]
  BSPP4475_11000: protein-glutamate O-methyltransferase [K00575; EC 2.1.1.80]
  BSPP4475_00915: acetyl-CoA C-acetyltransferase [K00626; EC 2.3.1.9]
  BSPP4475_01125: Acetyl-CoA C-acyltransferase [K00626; EC 2.3.1.9]
  BSPP4475_14605: Acetyl-CoA C-acyltransferase [K00626; EC 2.3.1.9]
  BSPP4475_12795: Acetate CoA-transferase subunit A [K01034; EC 2.8.3.8, 2.8.3.9]
  atoA (BSPP4475_12790): Acyl-CoA:acetate/3-ketoacid CoA transferase, beta subunit [K01035; EC 2.8.3.8, 2.8.3.9]
  BSPP4475_15560: HpcH-HpaI domain-containing protein [K01644; EC 4.1.3.34]
  wecB (BSPP4475_01085): UDP-N-acetylglucosamine 2-epimerase (non-hydrolyzing) [K01791; EC 5.1.3.14]
  glnA (BSPP4475_03235): type I glutamate--ammonia ligase [K01915; EC 6.3.1.2]
  BSPP4475_07635: Glutamine synthetase [K01915; EC 6.3.1.2]
  glnA (BSPP4475_09475): type I glutamate--ammonia ligase [K01915; EC 6.3.1.2]
  BSPP4475_12570: Glutamine synthetase [K01915; EC 6.3.1.2]
  BSPP4475_18680: Phosphate-binding protein [K02040]
  BSPP4475_17440: Short-chain fatty acid transporter [K02106]
  BSPP4475_03020: Heme A synthase [K02259; EC 1.17.99.9]
  cpaB (BSPP4475_20040): Pilus assembly protein CpaB [K02279]
  cpaE (BSPP4475_18155): Pilus assembly protein CpaE [K02282]
  virB11 (BSPP4475_18150): P-type DNA transfer ATPase VirB11 [K02283; EC 7.4.2.8]
  cpaF (BSPP4475_19965): Pilus assembly protein CpaF [K02283; EC 7.4.2.8]
  cpaF (BSPP4475_20030): Pilus assembly protein CpaF [K02283; EC 7.4.2.8]
  dnaA (BSPP4475_20655): chromosomal replication initiator protein [K02313]
  flgM (BSPP4475_02065): negative regulator of flagellin synthesis FlgM [K02398]
  BSPP4475_14695: Nucleotide sugar dehydrogenase [K02472; EC 1.1.1.336]
  spo0F (BSPP4475_00980): two-component system, response regulator, stage 0 sporulation protein F [K02490]
  BSPP4475_09695: histidine kinase [K02491; EC 2.7.13.3]
  BSPP4475_11830: histidine kinase [K02491; EC 2.7.13.3]
  motA (BSPP4475_17495): flagellar motor stator protein MotA [K02556]
  BSPP4475_20015: Pilus assembly protein [K02651]
  rpoN (BSPP4475_02550): RNA polymerase sigma-54 factor [K03092]
  BSPP4475_00620: Chemotaxis protein [K03406]
  BSPP4475_09815: Methyl-accepting chemotaxis protein [K03406]
  BSPP4475_11395: Methyl-accepting chemotaxis protein [K03406]
  cheA (BSPP4475_09005): Chemotaxis protein CheA [K03407; EC 2.7.13.3]
  cheW (BSPP4475_05810): purine-binding chemotaxis protein CheW [K03408]
  cheW (BSPP4475_09010): purine-binding chemotaxis protein CheW [K03408]
  BSPP4475_09000: Protein-glutamate methylesterase/protein-glutamine glutaminase [K03412; EC 3.1.1.61, 3.5.1.44]
  csrA (BSPP4475_02095): carbon storage regulator [K03563]
  BSPP4475_07325: Peptidase [K07260; EC 3.4.17.14]
  vanY (BSPP4475_08385): VanY-A/VanY-F/VanY-M family D-Ala-D-Ala carboxypeptidase [K07260; EC 3.4.17.14]
  BSPP4475_15110: histidine kinase [K07636; EC 2.7.13.3]
  BSPP4475_17890: histidine kinase [K07650; EC 2.7.13.3]
  BSPP4475_11270: histidine kinase [K07651; EC 2.7.13.3]
  walK (BSPP4475_00195): cell wall metabolism sensor histidine kinase WalK [K07652; EC 2.7.13.3]
  yycF (BSPP4475_00190): two-component system, OmpR family, response regulator VicR [K07668]
  BSPP4475_19005: Sensor histidine kinase [K07683; EC 2.7.13.3]
  BSPP4475_02040: DNA-binding response regulator [K07692]
  citB (BSPP4475_19000): two-component system, NarL family, response regulator NreC [K07696]
  spo0A (BSPP4475_11620): two-component system, response regulator, stage 0 sporulation protein A [K07699]
  BSPP4475_12430: histidine kinase [K07704; EC 2.7.13.3]
  BSPP4475_20410: histidine kinase [K07709; EC 2.7.13.3]
  atoS (BSPP4475_17450): two-component system sensor histidine kinase AtoS [K07710; EC 2.7.13.3]
  BSPP4475_17245: Histidine kinase [K07717; EC 2.7.13.3]
  BSPP4475_19085: histidine kinase [K07718; EC 2.7.13.3]
  ompR (BSPP4475_11275): two-component system, OmpR family, response regulator ResD [K07775]
  degS (BSPP4475_02035): Signal transduction histidine-protein kinase/phosphatase DegS [K07777; EC 2.7.13.3]
  tctB (BSPP4475_04025): tripartite tricarboxylate transporter TctB family protein [K07794]
  agrB (BSPP4475_02330): accessory gene regulator B [K07813]
  vanX (BSPP4475_08380): D-Ala-D-Ala dipeptidase VanX [K08641; EC 3.4.13.22]
  BSPP4475_17785: ABC transporter ATP-binding protein [K09697; EC 7.2.2.4]
  gltP (BSPP4475_15540): aerobic C4-dicarboxylate transport protein [K11103]
  nreB (BSPP4475_17015): Oxygen sensor histidine kinase NreB [K11617; EC 2.7.13.3]
  citB (BSPP4475_17010): two-component system, NarL family, response regulator LiaR [K11618]
  liaF (BSPP4475_17020): lia operon protein LiaF [K11622]
  BSPP4475_18225: histidine kinase [K11633; EC 2.7.13.3]
  BSPP4475_08720: C4-dicarboxylate ABC transporter substrate-binding protein [K11688]
  BSPP4475_15520: C4-dicarboxylate ABC transporter [K11688]
  BSPP4475_15515: histidine kinase [K11691; EC 2.7.13.3]
  BSPP4475_18145: T2SSF domain-containing protein [K12510]
  tadB (BSPP4475_20025): Pilus assembly protein TadB [K12510]
  tadB (BSPP4475_18140): Pilus assembly protein TadB [K12511]
  tadC (BSPP4475_20020): tight adherence protein C [K12511]
  vanA (BSPP4475_08375): D-alanine--(R)-lactate ligase [K15739; EC 6.1.2.1]
  BSPP4475_17855: Vancomycin resistance protein [K18346]
  vanH (BSPP4475_08370): D-specific alpha-keto acid dehydrogenase [K18347; EC 1.1.1.-]
  vanR (BSPP4475_08360): two-component system, OmpR family, response regulator VanR [K18349]
  vanS (BSPP4475_08365): vancomycin resistance histidine kinase VanS [K18350; EC 2.7.13.3]
  BSPP4475_17455: protein-tyrosine-phosphatase [K25307; EC 3.1.3.48]

This pathway is Two-component system - Brevibacillus aydinogluensis.
KEGG pathway bayd02020
Class: Environmental Information Processing > Signal transduction
